A KEGG organism pathway
Organism: Desulfurococcus mucosus (Prokaryotes > Archaea > Thermoproteota > Desulfurococcus)
Projected from a reference pathway through KEGG orthologs, so not all of it need apply to this organism.
Only part of this genome's gene assignments is listed here.

## Reaction sequence 1
1. 3-Phospho-D-glycerate <=> 3-Phosphonooxypyruvate. 3-Phospho-D-glycerate + NAD+ <=> 3-Phosphonooxypyruvate + NADH + H+ (R01513, EC 1.1.1.95). Catalysed by D-3-phosphoglycerate dehydrogenase / 2-oxoglutarate reductase: Desmu_0905.
2. 3-Phosphonooxypyruvate <=> O-Phospho-L-serine. O-Phospho-L-serine + 2-Oxoglutarate <=> 3-Phosphonooxypyruvate + L-Glutamate (R04173, EC 2.6.1.52). Catalysed by phosphoserine transaminase: Desmu_0906.
3. O-Phospho-L-serine => L-Serine. O-Phospho-L-serine + H2O <=> L-Serine + Orthophosphate (R00582, EC 3.1.3.3). Catalysed by phosphoserine phosphatase: Desmu_0859.

## Reaction sequence 2
1. Glycine + Lipoylprotein <=> [Protein]-S8-aminomethyldihydrolipoyllysine + CO2 (R03425, EC 1.4.4.2). Catalysed by glycine cleavage system P protein (glycine dehydrogenase) subunit 1: Desmu_0679; glycine cleavage system P protein (glycine dehydrogenase) subunit 2: Desmu_0678.
2. [Protein]-S8-aminomethyldihydrolipoyllysine + Tetrahydrofolate <=> Dihydrolipoylprotein + 5,10-Methylenetetrahydrofolate + Ammonia (R04125, EC 2.1.2.10). Catalysed by glycine cleavage system T protein (aminomethyltransferase): Desmu_0680.
3. Dihydrolipoylprotein => Lipoylprotein. Dihydrolipoylprotein + NAD+ <=> Lipoylprotein + NADH + H+ (R03815, EC 1.8.1.4). Catalysed by dihydrolipoyl dehydrogenase: Desmu_0677.
4. From the substrate of step 2: Glycine + Tetrahydrofolate => Ammonia + 5,10-Methylenetetrahydrofolate. Glycine + Tetrahydrofolate + NAD+ <=> 5,10-Methylenetetrahydrofolate + Ammonia + CO2 + NADH + H+ (R01221, EC 1.4.1.27). Catalysed by glycine cleavage system P protein (glycine dehydrogenase) subunit 1: Desmu_0679; glycine cleavage system P protein (glycine dehydrogenase) subunit 2: Desmu_0678; dihydrolipoyl dehydrogenase: Desmu_0677; glycine cleavage system T protein (aminomethyltransferase): Desmu_0680.

## Further reactions
* O-Phospho-L-homoserine => L-Threonine. O-Phospho-L-homoserine + H2O <=> L-Threonine + Orthophosphate (R01466, EC 4.2.3.1). Catalysed by threonine synthase: Desmu_0356, Desmu_0568, Desmu_1285.
* Glycine <=> L-Serine. 5,10-Methylenetetrahydrofolate + Glycine + H2O <=> Tetrahydrofolate + L-Serine (R00945, EC 2.1.2.1). Catalysed by glycine hydroxymethyltransferase: Desmu_0681.
* L-Serine + L-Homocysteine => L-Cystathionine. L-Serine + L-Homocysteine <=> L-Cystathionine + H2O (R01290, EC 4.2.1.22). Catalysed by cysteine synthase / O-phosphoserine sulfhydrylase / cystathionine beta-synthase: Desmu_0644.
* Glycine <=> L-2-Amino-3-oxobutanoic acid. Acetyl-CoA + Glycine <=> CoA + L-2-Amino-3-oxobutanoic acid (R00371, EC 2.3.1.29). Catalysed by glycine C-acetyltransferase: Desmu_0869.
* L-Serine => L-Cysteine. L-Serine + Hydrogen sulfide <=> L-Cysteine + H2O (R00891, EC 4.2.1.22). Catalysed by cysteine synthase / O-phosphoserine sulfhydrylase / cystathionine beta-synthase: Desmu_0644.
* L-Serine => L-Tryptophan. L-Serine + Indoleglycerol phosphate <=> L-Tryptophan + D-Glyceraldehyde 3-phosphate + H2O (R02722, EC 4.2.1.20). Catalysed by tryptophan synthase beta chain: Desmu_0315.
* 2-Phospho-D-glycerate <=> 3-Phospho-D-glycerate (R01518, EC 5.4.2.12). Catalysed by 2,3-bisphosphoglycerate-independent phosphoglycerate mutase: Desmu_0745.

Name of this pathway: Glycine, serine and threonine metabolism - Desulfurococcus mucosus
KEGG pathway dmu00260
Class: Metabolism > Amino acid metabolism

## Modules complete in this genome
* Serine biosynthesis, glycerate-3P => serine (M00020)
* Glycine cleavage system (M00621)
